# Protein biosynthesis > translation elongation > eEF1 aminoacyl-tRNA binding factor activity > eEF1B eEF1A-GDP-recycling complex > component eEF1B-gamma

Organism: Spirodela polyrhiza
Source: MapMan bin assignment (PLAZA 5.0)

Genes assigned to this bin (1):
- Spipo4G0079900

Identifier: 17.5.1.2.2
Parent bin: Protein biosynthesis > translation elongation > eEF1 aminoacyl-tRNA binding factor activity > eEF1B eEF1A-GDP-recycling complex
